Alpha-ribazole biosynthesis in Fimbriiglobus ruber

Class: Nucleoside biosynthesis. Proteins placed by automatic annotation (unreviewed entries).

Sub-pathway: alpha-ribazole from 5,6-dimethylbenzimidazole
Step 1 of 2: nicotinate-nucleotide--dimethylbenzimidazole phosphoribosyltransferase (EC 2.4.2.21). Genes: FRUB_04632 (A0A225DVP0)
  5,6-dimethylbenzimidazole + nicotinate beta-D-ribonucleotide = alpha-ribazole 5'-phosphate + nicotinate + H(+) [RHEA:11196]
